Organism: Verrucosispora sioxanthis. Proteins placed by automatic annotation (unreviewed entries).

Other members. Genes: efp (ENC19_00365, A0A6M1KZX5)

Pathway: polypeptide chain elongation (protein biosynthesis) in Verrucosispora sioxanthis.
